Organism: Pontixanthobacter rizhaonensis. Proteins placed by automatic annotation (unreviewed entries).

Sub-pathway: acetoacetate and fumarate from L-phenylalanine
Step 1 of 6: phenylalanine 4-monooxygenase (EC 1.14.16.1). Genes: HKD42_10320 (A0A848QQQ4)
  (6R)-L-erythro-5,6,7,8-tetrahydrobiopterin + L-phenylalanine + O2 = (4aS,6R)-4a-hydroxy-L-erythro-5,6,7,8-tetrahydrobiopterin + L-tyrosine [RHEA:20273]

Pathway: L-phenylalanine degradation (amino-acid degradation) in Pontixanthobacter rizhaonensis.
